Organism: Mycetocola lacteus. Proteins placed by automatic annotation (unreviewed entries).

Sub-pathway: L-homoserine from L-aspartate
Step 1 of 3: aspartate kinase (EC 2.7.2.4). Genes: D9V34_16910 (A0A3L7AFV2)
  L-aspartate + ATP = 4-phospho-L-aspartate + ADP [RHEA:23776]
Step 2 of 3: aspartate-semialdehyde dehydrogenase (EC 1.2.1.11). Genes: asd (D9V34_16915, A0A3L7AEJ8)
  L-aspartate 4-semialdehyde + phosphate + NADP(+) = 4-phospho-L-aspartate + NADPH + H(+) [RHEA:24284]
Step 3 of 3: homoserine dehydrogenase (EC 1.1.1.3). Genes: D9V34_08690 (A0A3L7AVF5)
  L-homoserine + NAD(+) = L-aspartate 4-semialdehyde + NADH + H(+) [RHEA:15757]
  L-homoserine + NADP(+) = L-aspartate 4-semialdehyde + NADPH + H(+) [RHEA:15761]

Sub-pathway: L-methionine from L-homocysteine (MetE route)
Step 1 of 1: 5-methyltetrahydropteroyltriglutamate--homocysteine S-methyltransferase (EC 2.1.1.14). Genes: metE (D9V34_15955, A0A3L7AGJ6)
  5-methyltetrahydropteroyltri-L-glutamate + L-homocysteine = tetrahydropteroyltri-L-glutamate + L-methionine [RHEA:21196]

Sub-pathway: O-acetyl-L-homoserine from L-homoserine
Step 1 of 1: homoserine O-acetyltransferase (EC 2.3.1.31). Genes: metXA (D9V34_14215, A0A3L7AI92)
  L-homoserine + acetyl-CoA = O-acetyl-L-homoserine + CoA [RHEA:13701]

Pathway: L-methionine biosynthesis via de novo pathway (amino-acid biosynthesis) in Mycetocola lacteus.
